Beta-alanine metabolism in Serratia fonticola GS2
Subsystem of AGORA2 Serratia fonticola GS2, a genome-scale metabolic model of Serratia fonticola GS2, version 2.01. It holds 4 reactions and 5 genes.

1. Aminobutyraldehyde Dehydrogenase, EC 1.2.1.-, 1.2.1.19, 1.2.1.3
   4-Aminobutanal + H2O + NAD+ => 4-Aminobutanoate + 2 H+ + NADH  (cytosol)
   Genes: (Serratia_fonticola_GS2__.RAST.CDS.530 or Serratia_fonticola_GS2__.RAST.CDS.5314) or (Serratia_fonticola_GS2__.RAST.CDS.4984 or Serratia_fonticola_GS2__.RAST.CDS.4978)

2. 4-Aminobutyraldehyde:nad[c]+ oxidoreductase, EC 1.2.1.3
   4-Aminobutanal + H2O + NADP+ <=> 4-Aminobutanoate + 2 H+ + NADPH  (cytosol)
   Genes: Serratia_fonticola_GS2__.RAST.CDS.530 or Serratia_fonticola_GS2__.RAST.CDS.5314

3. Aspartate 1-Decarboxylase, EC 4.1.1.11, 4.1.1.15
   L-aspartate + H+ => beta-alanine + CO2  (cytosol)
   Genes: Serratia_fonticola_GS2__.RAST.CDS.5357

4. Beta-Aminopropion Aldehyde:NAD+ Oxidoreductase
   beta-Aminopropion aldehyde + H2O + NAD+ => beta-alanine + 2 H+ + NADH  (cytosol)
   Genes: Serratia_fonticola_GS2__.RAST.CDS.530 or Serratia_fonticola_GS2__.RAST.CDS.5314